Glycerolipid metabolism - Colwellia sp. PAMC 21821
KEGG pathway colw00561
Organism: Colwellia sp. PAMC 21821 (Prokaryotes > Bacteria > other Gammaproteobacteria > Colwellia)
The steps and any description are KEGG's general ones. This genome's genes are matched to them by orthology.
Class: Metabolism > Lipid metabolism

## Acylglycerol degradation (module M00098, partly present)
1) Triacylglycerol => 1,2-Diacyl-sn-glycerol. Triacylglycerol + H2O <=> 1,2-Diacyl-sn-glycerol + Fatty acid (R02250, EC 3.1.1.3). Catalysed by triacylglycerol lipase: A3Q33_00555.
2) 1,2-Diacyl-sn-glycerol => 1-Acylglycerol. 1,2-Diacyl-sn-glycerol + H2O <=> 1-Acylglycerol + Fatty acid (R02687, EC 3.1.1.3). Catalysed by triacylglycerol lipase: A3Q33_00555.
3) 1-Acylglycerol => Glycerol. Reaction R01351. No gene is listed for this step.

## Further reactions
* sn-Glycerol 3-phosphate => 1-Acyl-sn-glycerol 3-phosphate. sn-Glycerol 3-phosphate + Acyl-CoA <=> 1-Acyl-sn-glycerol 3-phosphate + CoA (R00851, EC 2.3.1.15). Catalysed by glycerol-3-phosphate O-acyltransferase: A3Q33_07130.
* 1-Acyl-sn-glycerol 3-phosphate => Phosphatidate. Phosphatidate + CoA <=> 1-Acyl-sn-glycerol 3-phosphate + Acyl-CoA (R02241, EC 2.3.1.51). Catalysed by 1-acyl-sn-glycerol-3-phosphate acyltransferase: A3Q33_05720.
* Glycerol => sn-Glycerol 3-phosphate. ATP + Glycerol <=> ADP + sn-Glycerol 3-phosphate (R00847, EC 2.7.1.30). Catalysed by glycerol kinase: A3Q33_00840.
* Acyl phosphate + sn-Glycerol 3-phosphate => 1-Acyl-sn-glycerol 3-phosphate. Acyl phosphate + sn-Glycerol 3-phosphate <=> 1-Acyl-sn-glycerol 3-phosphate + Orthophosphate (R12241, EC 2.3.1.275). Catalysed by acyl phosphate:glycerol-3-phosphate acyltransferase: A3Q33_03810.
* 1,2-Diacyl-sn-glycerol => Phosphatidate. ATP + 1,2-Diacyl-sn-glycerol <=> ADP + Phosphatidate (R02240, EC 2.7.1.107). Catalysed by diacylglycerol kinase (ATP): A3Q33_16455.
* Digalactosyl-diacylglycerol => 1,2-Diacyl-3-beta-D-galactosyl-sn-glycerol. Digalactosyl-diacylglycerol + H2O <=> 1,2-Diacyl-3-beta-D-galactosyl-sn-glycerol + D-Galactose (R04470, EC 3.2.1.22). Catalysed by alpha-galactosidase: A3Q33_00810.
* D-Glyceraldehyde <=> D-Glycerate. D-Glyceraldehyde + NAD+ + H2O <=> D-Glycerate + NADH + H+ (R01752, EC 1.2.1.3). Catalysed by aldehyde dehydrogenase (NAD+): A3Q33_19475, A3Q33_05695.
* D-Glycerate => 3-Phospho-D-glycerate. ATP + D-Glycerate <=> ADP + 3-Phospho-D-glycerate (R01514, EC 2.7.1.31). Catalysed by D-glycerate 3-kinase: A3Q33_10105.
* Acyl-[acyl-carrier protein] => Acyl phosphate. Acyl-[acyl-carrier protein] + Orthophosphate <=> Acyl phosphate + Acyl-carrier protein (R12240, EC 2.3.1.274). Catalysed by phosphate acyltransferase: A3Q33_19140.
